Glycolysis in Euglena stellata

Class: Carbohydrate degradation. Proteins placed by automatic annotation (unreviewed entries).

Sub-pathway: D-glyceraldehyde 3-phosphate from glycerone phosphate
Step 1 of 1: triose-phosphate isomerase (EC 5.3.1.1). Genes: A0A0S3ITZ3, A0A0S3IU86
  D-glyceraldehyde 3-phosphate = dihydroxyacetone phosphate [RHEA:18585]

Sub-pathway: pyruvate from D-glyceraldehyde 3-phosphate
Step 1 of 5: glyceraldehyde-3-phosphate dehydrogenase (phosphorylating) (EC 1.2.1.12); glyceraldehyde-3-phosphate dehydrogenase (NAD(P)(+)) (phosphorylating) (EC 1.2.1.59). Genes: A0A0S3IU15, A0A0S3IU72
  D-glyceraldehyde 3-phosphate + phosphate + NAD(+) = (2R)-3-phospho-glyceroyl phosphate + NADH + H(+) [RHEA:10300]
Step 1 of 5: glyceraldehyde-3-phosphate dehydrogenase (phosphorylating) (EC 1.2.1.12); glyceraldehyde-3-phosphate dehydrogenase (NAD(P)(+)) (phosphorylating) (EC 1.2.1.59). Genes: A0A0S3IU09
  D-glyceraldehyde 3-phosphate + phosphate + NAD(+) = (2R)-3-phospho-glyceroyl phosphate + NADH + H(+) [RHEA:10300]
  D-glyceraldehyde 3-phosphate + phosphate + NADP(+) = (2R)-3-phospho-glyceroyl phosphate + NADPH + H(+) [RHEA:10296]
